Organism: Olea europaea
Source: MapMan bin assignment (PLAZA 5.0)

Genes assigned to this bin (4):
Oeu002032.1, Oeu035332.1, Oeu030418.1, Oeu030600.1

MapMan bin: Cell wall organisation > lignin > monolignol conjugation and polymerization > lignin peroxidase
Identifier: 21.6.2.3
Parent bin: Cell wall organisation > lignin > monolignol conjugation and polymerization
